Organism: Arabis alpina
Source: PlantRegMap
Method: promoter motif matches that lie in conserved elements or pass the FunTFBS conservation filter

Targets with a functional binding site (FunTFBS) (79):
AALP_AA1G142800, AALP_AA1G231700, AALP_AA1G235700, AALP_AA1G283900, AALP_AA1G325000, AALP_AA2G023200, AALP_AA2G035400, AALP_AA2G142600, AALP_AA2G145000, AALP_AA2G169300, AALP_AA2G196100, AALP_AA2G202600, AALP_AA2G206300, AALP_AA2G210800, AALP_AA2G230200, AALP_AA2G248900, AALP_AA2G257300, AALP_AA3G015500, AALP_AA3G097000, AALP_AA3G129200, AALP_AA3G131900, AALP_AA3G157700, AALP_AA3G248800, AALP_AA3G254500, AALP_AA3G369800,
AALP_AA4G006100, AALP_AA4G033600, AALP_AA4G053700, AALP_AA4G125800, AALP_AA4G148500, AALP_AA4G259000, AALP_AA5G058500, AALP_AA5G068000, AALP_AA5G098800, AALP_AA5G124000, AALP_AA5G156500, AALP_AA5G161600, AALP_AA5G192500, AALP_AA5G199800, AALP_AA5G255300, AALP_AA5G274800, AALP_AA6G057000, AALP_AA6G089400, AALP_AA6G122900, AALP_AA6G234400, AALP_AA6G240300, AALP_AA6G341000, AALP_AA7G004700, AALP_AA7G036900, AALP_AA7G056800,
AALP_AA7G090600, AALP_AA7G093900, AALP_AA7G115000, AALP_AA7G181000, AALP_AA7G181100, AALP_AA7G203300, AALP_AA8G014500, AALP_AA8G069500, AALP_AA8G106200, AALP_AA8G198100, AALP_AA8G243300, AALP_AA8G250500, AALP_AA8G305300, AALP_AA8G309800, AALP_AA8G342900, AALP_AA8G351600, AALP_AA8G356900, AALP_AA8G362400, AALP_AA8G363000, AALP_AA8G409100, AALP_AA8G425700, AALP_AA8G497300, AALP_AA8G504600, AALP_AAs47212U000100, AALP_AAs49460U000200,
AALP_AAs52520U000200, AALP_AAs55143U000200, AALP_AAs55729U000200, AALP_AAs67696U000400

Targets with a motif in a conserved element (459):
AALP_AA1G003500, AALP_AA1G005000, AALP_AA1G007200, AALP_AA1G020400, AALP_AA1G024000, AALP_AA1G028200, AALP_AA1G042200, AALP_AA1G054600, AALP_AA1G056400, AALP_AA1G066200, AALP_AA1G077700, AALP_AA1G084100, AALP_AA1G084800, AALP_AA1G102800, AALP_AA1G102900, AALP_AA1G121400, AALP_AA1G121700, AALP_AA1G127500, AALP_AA1G132100, AALP_AA1G133100, AALP_AA1G146100, AALP_AA1G160500, AALP_AA1G164000, AALP_AA1G164300, AALP_AA1G171200,
AALP_AA1G172300, AALP_AA1G173800, AALP_AA1G188500, AALP_AA1G195800, AALP_AA1G201600, AALP_AA1G230600, AALP_AA1G234000, AALP_AA1G240800, AALP_AA1G245400, AALP_AA1G248100, AALP_AA1G250700, AALP_AA1G256400, AALP_AA1G261300, AALP_AA1G261800, AALP_AA1G263500, AALP_AA1G263600, AALP_AA1G273600, AALP_AA1G281500, AALP_AA1G283500, AALP_AA1G294800, AALP_AA1G294900, AALP_AA1G299000, AALP_AA1G307400, AALP_AA1G309400, AALP_AA1G309600,
AALP_AA1G312700, AALP_AA1G325400, AALP_AA1G327500, AALP_AA1G334100, AALP_AA1G336500, AALP_AA1G338200, AALP_AA1G338300, AALP_AA2G005300, AALP_AA2G016700, AALP_AA2G029800, AALP_AA2G040100, AALP_AA2G046200, AALP_AA2G058700, AALP_AA2G072900, AALP_AA2G079300, AALP_AA2G079400, AALP_AA2G085700, AALP_AA2G095600, AALP_AA2G095700, AALP_AA2G098000, AALP_AA2G112300, AALP_AA2G114200, AALP_AA2G119000, AALP_AA2G119100, AALP_AA2G128700,
AALP_AA2G137800, AALP_AA2G142000, AALP_AA2G156400, AALP_AA2G177900, AALP_AA2G184400, AALP_AA2G185800, AALP_AA2G188400, AALP_AA2G189300, AALP_AA2G194100, AALP_AA2G197900, AALP_AA2G199600, AALP_AA2G200800, AALP_AA2G210900, AALP_AA2G214500, AALP_AA2G216300, AALP_AA2G217500, AALP_AA2G220100, AALP_AA2G224800, AALP_AA2G230600, AALP_AA2G235700, AALP_AA2G244600, AALP_AA2G257200, AALP_AA2G258500, AALP_AA2G261300, AALP_AA3G001300,
AALP_AA3G005100, AALP_AA3G008200, AALP_AA3G014100, AALP_AA3G016100, AALP_AA3G016900, AALP_AA3G035900, AALP_AA3G042900, AALP_AA3G053500, AALP_AA3G053600, AALP_AA3G057400, AALP_AA3G078600, AALP_AA3G083500, AALP_AA3G083900, AALP_AA3G084000, AALP_AA3G087600, AALP_AA3G091600, AALP_AA3G092800, AALP_AA3G121300, AALP_AA3G129000, AALP_AA3G130400, AALP_AA3G140600, AALP_AA3G143100, AALP_AA3G148900, AALP_AA3G151900, AALP_AA3G160800,
AALP_AA3G163100, AALP_AA3G163200, AALP_AA3G171500, AALP_AA3G174200, AALP_AA3G179200, AALP_AA3G179300, AALP_AA3G185600, AALP_AA3G201200, AALP_AA3G209100, AALP_AA3G221100, AALP_AA3G222300, AALP_AA3G223700, AALP_AA3G226700, AALP_AA3G226800, AALP_AA3G232500, AALP_AA3G234600, AALP_AA3G240400, AALP_AA3G246600, AALP_AA3G259100, AALP_AA3G259700, AALP_AA3G269100, AALP_AA3G269700, AALP_AA3G273700, AALP_AA3G278300, AALP_AA3G281000,
AALP_AA3G294800, AALP_AA3G302300, AALP_AA3G308400, AALP_AA3G323300, AALP_AA3G325800, AALP_AA3G337200, AALP_AA3G343700, AALP_AA3G350800, AALP_AA3G369000, AALP_AA4G001700, AALP_AA4G008500, AALP_AA4G019800, AALP_AA4G025900, AALP_AA4G030200, AALP_AA4G035800, AALP_AA4G036400, AALP_AA4G036700, AALP_AA4G046100, AALP_AA4G050600, AALP_AA4G055000, AALP_AA4G067300, AALP_AA4G070700, AALP_AA4G077000, AALP_AA4G081300, AALP_AA4G090100,
AALP_AA4G122700, AALP_AA4G125600, AALP_AA4G127500, AALP_AA4G130300, AALP_AA4G131700, AALP_AA4G159400, AALP_AA4G165300, AALP_AA4G174500, AALP_AA4G184000, AALP_AA4G191600, AALP_AA4G202000, AALP_AA4G202300, AALP_AA4G204200, AALP_AA4G204400, AALP_AA4G204500, AALP_AA4G206200, AALP_AA4G212100, AALP_AA4G214000, AALP_AA4G216500, AALP_AA4G220700, AALP_AA4G221200, AALP_AA4G226500, AALP_AA4G235700, AALP_AA4G240800, AALP_AA4G243000,
AALP_AA4G244400, AALP_AA4G245900, AALP_AA4G247300, AALP_AA4G254700, AALP_AA4G255200, AALP_AA4G258000, AALP_AA4G262300, AALP_AA5G002200, AALP_AA5G009200, AALP_AA5G009300, AALP_AA5G015800, AALP_AA5G017200, AALP_AA5G025800, AALP_AA5G031800, AALP_AA5G033300, AALP_AA5G036000, AALP_AA5G036400, AALP_AA5G051600, AALP_AA5G070200, AALP_AA5G088300, AALP_AA5G093700, AALP_AA5G094000, AALP_AA5G106900, AALP_AA5G109400, AALP_AA5G119300,
AALP_AA5G134600, AALP_AA5G139100, AALP_AA5G139200, AALP_AA5G141500, AALP_AA5G142400, AALP_AA5G149700, AALP_AA5G156900, AALP_AA5G158900, AALP_AA5G173800, AALP_AA5G175900, AALP_AA5G177500, AALP_AA5G188600, AALP_AA5G193400, AALP_AA5G194200, AALP_AA5G198200, AALP_AA5G212300, AALP_AA5G214100, AALP_AA5G234600, AALP_AA5G242600, AALP_AA5G244800, AALP_AA5G247500, AALP_AA5G251000, AALP_AA5G257400, AALP_AA5G264000, AALP_AA5G269400,
AALP_AA5G272400, AALP_AA5G273000, AALP_AA5G273400, AALP_AA5G287700, AALP_AA5G288100, AALP_AA6G002900, AALP_AA6G005800, AALP_AA6G006500, AALP_AA6G016100, AALP_AA6G027600, AALP_AA6G029400, AALP_AA6G041700, AALP_AA6G043000, AALP_AA6G052800, AALP_AA6G061400, AALP_AA6G063100, AALP_AA6G063900, AALP_AA6G070700, AALP_AA6G072200, AALP_AA6G081700, AALP_AA6G086200, AALP_AA6G104700, AALP_AA6G106300, AALP_AA6G108700, AALP_AA6G110900,
AALP_AA6G121900, AALP_AA6G122400, AALP_AA6G142100, AALP_AA6G148600, AALP_AA6G148700, AALP_AA6G162600, AALP_AA6G169500, AALP_AA6G192100, AALP_AA6G197400, AALP_AA6G207400, AALP_AA6G229600, AALP_AA6G231800, AALP_AA6G244000, AALP_AA6G262700, AALP_AA6G272600, AALP_AA6G278400, AALP_AA6G282100, AALP_AA6G290200, AALP_AA6G291300, AALP_AA6G302600, AALP_AA6G306300, AALP_AA6G309300, AALP_AA6G309600, AALP_AA6G311800, AALP_AA6G312800,
AALP_AA6G318600, AALP_AA6G325300, AALP_AA6G325400, AALP_AA6G327800, AALP_AA6G337900, AALP_AA6G343500, AALP_AA7G002400, AALP_AA7G056900, AALP_AA7G058200, AALP_AA7G058800, AALP_AA7G063100, AALP_AA7G065900, AALP_AA7G068600, AALP_AA7G070800, AALP_AA7G084100, AALP_AA7G104300, AALP_AA7G108500, AALP_AA7G113300, AALP_AA7G113400, AALP_AA7G126400, AALP_AA7G129600, AALP_AA7G137200, AALP_AA7G152100, AALP_AA7G153000, AALP_AA7G153900,
AALP_AA7G158600, AALP_AA7G171100, AALP_AA7G176500, AALP_AA7G179700, AALP_AA7G196100, AALP_AA7G197400, AALP_AA7G210000, AALP_AA7G218100, AALP_AA7G222500, AALP_AA7G229500, AALP_AA7G233700, AALP_AA7G235200, AALP_AA7G240000, AALP_AA7G243800, AALP_AA7G252400, AALP_AA7G259300, AALP_AA7G268800, AALP_AA7G270600, AALP_AA8G021100, AALP_AA8G022200, AALP_AA8G038400, AALP_AA8G045400, AALP_AA8G052300, AALP_AA8G057200, AALP_AA8G064900,
AALP_AA8G067000, AALP_AA8G104600, AALP_AA8G105400, AALP_AA8G114100, AALP_AA8G116700, AALP_AA8G122600, AALP_AA8G130100, AALP_AA8G131400, AALP_AA8G131500, AALP_AA8G139600, AALP_AA8G142200, AALP_AA8G145100, AALP_AA8G148500, AALP_AA8G149100, AALP_AA8G157100, AALP_AA8G157200, AALP_AA8G158400, AALP_AA8G161900, AALP_AA8G168800, AALP_AA8G174500, AALP_AA8G181000, AALP_AA8G182800, AALP_AA8G183100, AALP_AA8G198300, AALP_AA8G198600,
AALP_AA8G199200, AALP_AA8G207400, AALP_AA8G216200, AALP_AA8G222100, AALP_AA8G225900, AALP_AA8G226000, AALP_AA8G226900, AALP_AA8G229500, AALP_AA8G234300, AALP_AA8G237500, AALP_AA8G238000, AALP_AA8G239600, AALP_AA8G243200, AALP_AA8G246200, AALP_AA8G260000, AALP_AA8G275000, AALP_AA8G283400, AALP_AA8G284200, AALP_AA8G293000, AALP_AA8G295200, AALP_AA8G296700, AALP_AA8G298900, AALP_AA8G307400, AALP_AA8G311600, AALP_AA8G316400,
AALP_AA8G316700, AALP_AA8G320900, AALP_AA8G322100, AALP_AA8G327300, AALP_AA8G335200, AALP_AA8G338000, AALP_AA8G348700, AALP_AA8G348800, AALP_AA8G352500, AALP_AA8G354100, AALP_AA8G360100, AALP_AA8G381000, AALP_AA8G390400, AALP_AA8G393300, AALP_AA8G395200, AALP_AA8G422400, AALP_AA8G423500, AALP_AA8G439300, AALP_AA8G440400, AALP_AA8G444700, AALP_AA8G445100, AALP_AA8G445800, AALP_AA8G454900, AALP_AA8G459600, AALP_AA8G460800,
AALP_AA8G468700, AALP_AA8G470300, AALP_AA8G475800, AALP_AA8G479600, AALP_AA8G491300, AALP_AA8G495800, AALP_AA8G505400, AALP_AA8G505800, AALP_AA8G512200, AALP_AA8G513700, AALP_AA8G514000, AALP_AA8G517500, AALP_AAs40498U000300, AALP_AAs42697U000400, AALP_AAs43032U000400, AALP_AAs44256U000300, AALP_AAs47069U000100, AALP_AAs47157U000200, AALP_AAs47561U001100, AALP_AAs51321U000900, AALP_AAs51720U000600, AALP_AAs54797U000100, AALP_AAs60093U000100, AALP_AAs61025U000300, AALP_AAs62367U000500,
AALP_AAs62505U000200, AALP_AAs65529U000300, AALP_AAs66610U000300, AALP_AAs66747U002200, AALP_AAs68745U000800, AALP_AAs70586U000100, AALP_AAs72209U000500, PEP2, psaA

Regulon: AALP_AA7G256900 targets
